One subsystem of Tomato (AsaLap/PlantGEMs), a genome-scale metabolic model of Solanum lycopersicum: 17 reactions and 27 genes.

1. carbonic anhydrase 1, chloroplast / carbonate dehydratase 1 (CA1), EC 4.2.1.1
   H2O_m + CO2_m => H+_m + HCO3-  (mitochondrion)
   Genes: Solyc11g069640.2.1 or Solyc02g086820.3.1 or Solyc02g067750.4.1 or Solyc02g086820.3.1 or Solyc02g067750.4.1 or Solyc02g086820.3.1 or Solyc02g067750.4.1 or Solyc02g086820.3.1 or Solyc02g067750.4.1

2. glutamate-ammonia ligase (EC 6.3.1.2) precursor, chloroplast (clone lambdaAtgsl1) (pir||S18600); chloroplast and mitochondrial
   ATP_m + L-Glutamate_m + NH3_m => ADP_m + L-Glutamine_m + Orthophosphate_m  (mitochondrion)
   Genes: Solyc11g011380.2.1 or Solyc04g014510.3.1 or Solyc05g051250.3.1 or Solyc01g080280.3.1 or Solyc12g041870.3.1 or Solyc11g011380.2.1 or Solyc04g014510.3.1 or Solyc05g051250.3.1 or Solyc01g080280.3.1 or Solyc12g041870.3.1 or Solyc01g080280.3.1 or Solyc04g014510.3.1 or Solyc05g051250.3.1 or Solyc11g011380.2.1 or Solyc12g041870.3.1 or Solyc11g011380.2.1 or Solyc04g014510.3.1 or Solyc05g051250.3.1 or Solyc01g080280.3.1 or Solyc12g041870.3.1

3. phenylalanine ammonia-lyase 1 (PAL1), EC 4.3.1.24, 4.3.1.25
   L-Phenylalanine <=> trans-Cinnamate + NH3_c  (cytosol)
   Genes: Solyc09g007920.4.1 or Solyc09g007900.4.1 or Solyc09g007910.4.1 or Solyc10g086180.2.1 or Solyc09g007890.1.1 or Solyc05g056170.3.1 or Solyc10g011925.1.1 or Solyc10g086180.2.1 or Solyc09g007910.4.1 or Solyc09g007920.4.1 or Solyc09g007900.4.1 or Solyc09g007890.1.1 or Solyc05g056170.3.1 or Solyc10g011925.1.1 or Solyc09g007920.4.1 or Solyc09g007900.4.1 or Solyc09g007910.4.1 or Solyc10g086180.2.1 or Solyc09g007890.1.1 or Solyc05g056170.3.1 or Solyc10g011925.1.1 or Solyc09g007910.4.1 or Solyc09g007920.4.1 or Solyc09g007900.4.1 or Solyc09g007890.1.1 or Solyc10g086180.2.1 or Solyc05g056170.3.1 or Solyc10g011925.1.1

4. glutamine synthetase, putative, cytosolic, EC 6.3.1.2
   ATP_c + L-Glutamate_c + NH3_c <=> ADP_c + Orthophosphate_c + L-Glutamine_c  (cytosol)
   Genes: Solyc11g011380.2.1 or Solyc04g014510.3.1 or Solyc05g051250.3.1 or Solyc01g080280.3.1 or Solyc12g041870.3.1 or Solyc11g011380.2.1 or Solyc04g014510.3.1 or Solyc05g051250.3.1 or Solyc01g080280.3.1 or Solyc12g041870.3.1 or Solyc01g080280.3.1 or Solyc04g014510.3.1 or Solyc05g051250.3.1 or Solyc11g011380.2.1 or Solyc12g041870.3.1 or Solyc11g011380.2.1 or Solyc04g014510.3.1 or Solyc05g051250.3.1 or Solyc01g080280.3.1 or Solyc12g041870.3.1

5. Carbon-dioxide:ammonia ligase, EC 6.3.4.16
   2 ATP_c + NH3_c + CO2_c + H2O_c <=> 2 ADP_c + Orthophosphate_c + Carbamoyl phosphate  (cytosol)
   Genes: Solyc06g075340.4.1

6. glutamate synthase [NADH], chloroplast, putative, EC 1.4.1.13
   L-Glutamine_c + NADPH + 2-Oxoglutarate_c + H+_c => 2 L-Glutamate_c + NADP+  (cytosol)
   Genes: Solyc03g083440.4.1 Closed in the default model.

7. glutamate dehydrogenase, putative, EC 1.4.1.2, 1.4.1.3
   L-Glutamate_c + NAD+ + H2O_c => 2-Oxoglutarate_c + NH3_c + NADH + H+_c  (cytosol)
   Genes: Solyc10g078550.4.1 or Solyc03g094010.3.1 or Solyc06g033860.2.1 or Solyc05g052100.3.1 or Solyc05g052100.3.1 or Solyc10g078550.4.1 or Solyc03g094010.3.1 or Solyc06g033860.2.1 or Solyc05g052100.3.1

8. ferredoxin--nitrite reductase, putative, EC 1.7.7.1
   Nitrite_c + 6 Reduced ferredoxin + 7 H+_c => 6 Oxidized ferredoxin + NH3_c + 2 H2O_c  (cytosol)
   Genes: Solyc01g108630.3.1 or Solyc10g050890.2.1

9. carbonic anhydrase 1, chloroplast / carbonate dehydratase 1 (CA1), EC 4.2.1.1
   H2O_c + CO2_c => HCO3- + H+_c  (cytosol)
   Genes: Solyc11g069640.2.1 or Solyc02g086820.3.1 or Solyc02g067750.4.1 or Solyc02g086820.3.1 or Solyc02g067750.4.1 or Solyc02g086820.3.1 or Solyc02g067750.4.1 or Solyc02g086820.3.1 or Solyc02g067750.4.1

10. aminomethyltransferase, putative, EC 2.1.2.10
   Glycine_c + Tetrahydrofolate + NAD+ <=> 5,10-Methylenetetrahydrofolate + NH3_c + CO2_c + NADH + H+_c  (cytosol)
   Genes: Solyc02g080810.3.1

11. asparagine synthetase 1 [glutamine-hydrolyzing] / glutamine-dependent asparagine synthetase 1 (ASN1), EC 6.3.5.4
   ATP_c + L-Aspartate_c + L-Glutamine_c + H2O_c => L-Asparagine + AMP_c + Pyrophosphate_c + L-Glutamate_c  (cytosol)
   Genes: Solyc04g055200.3.1 or Solyc06g007180.3.1 or Solyc04g055200.3.1 or Solyc06g007180.3.1

12. glutamate synthase, chloroplast (GLU2) / ferredoxin-dependent glutamate synthase (Fd-GOGAT 2), EC 1.4.7.1
   L-Glutamine_p + 2 Reduced ferredoxin + 2-Oxoglutarate_p => 2 L-Glutamate_p + 2 Oxidized ferredoxin  (compartment p)
   Genes: Solyc03g063560.3.1 or Solyc03g063560.3.1

13. glutamate-ammonia ligase (EC 6.3.1.2) precursor, chloroplast (clone lambdaAtgsl1) (pir||S18600); chloroplast and mitochondrial
   ATP_p + L-Glutamate_p + NH3_p => ADP_p + Orthophosphate_p + L-Glutamine_p  (compartment p)
   Genes: Solyc11g011380.2.1 or Solyc04g014510.3.1 or Solyc05g051250.3.1 or Solyc01g080280.3.1 or Solyc12g041870.3.1 or Solyc11g011380.2.1 or Solyc04g014510.3.1 or Solyc05g051250.3.1 or Solyc01g080280.3.1 or Solyc12g041870.3.1 or Solyc01g080280.3.1 or Solyc04g014510.3.1 or Solyc05g051250.3.1 or Solyc11g011380.2.1 or Solyc12g041870.3.1 or Solyc11g011380.2.1 or Solyc04g014510.3.1 or Solyc05g051250.3.1 or Solyc01g080280.3.1 or Solyc12g041870.3.1

14. glutamate synthase, NADH-dependent glutamate synthase, located in plastid, EC 1.4.1.14
   L-Glutamine_p + 2-Oxoglutarate_p + NADH + H+_p => 2 L-Glutamate_p + NAD+  (compartment p)
   Genes: Solyc03g083440.4.1 Closed in the default model.

15. carbonic anhydrase 1, chloroplast / carbonate dehydratase 1 (CA1), EC 4.2.1.1
   CO2_p + H2O_p => H+_p + HCO3-  (compartment p)
   Genes: Solyc11g069640.2.1 or Solyc02g086820.3.1 or Solyc02g067750.4.1 or Solyc02g086820.3.1 or Solyc02g067750.4.1 or Solyc02g086820.3.1 or Solyc02g067750.4.1 or Solyc02g086820.3.1 or Solyc02g067750.4.1

16. ferredoxin--nitrite reductase, putative, EC 1.7.7.1
   Nitrite_p + 6 Reduced ferredoxin + 7 H+_p => NH3_p + 2 H2O_p + 6 Oxidized ferredoxin  (compartment p)
   Genes: Solyc01g108630.3.1 or Solyc10g050890.2.1

17. Carbon-dioxide:ammonia ligase, EC 6.3.4.16
   2 ATP_p + NH3_p + CO2_p + H2O_p => 2 ADP_p + Orthophosphate_p + Carbamoyl phosphate  (compartment p)
   Genes: Solyc06g075340.4.1 Closed in the default model.

Subsystem: Nitrogen metabolism